One subsystem of Path2Models BMID000000142840, a genome-scale metabolic model of Puccinia graminis f. sp. tritici (strain CRL 75-36-700-3 / race SCCL): 3 reactions and 2 genes.
The model assigns no subsystems; reactions are grouped by the KEGG pathway of their KEGG reaction, so a group may be only a fragment of its pathway. Arrows are two-way because the pipeline did not curate directions.

1. R07896, EC 1.3.3.6
   FADH2 + OPC4-trans-2-enoyl-CoA ⇌ OPC4-CoA + FAD  (intracellular)
   Genes: PGTG_00655 or PGTG_06197

2. R07892, EC 1.3.3.6
   FADH2 + OPC6-trans-2-enoyl-CoA ⇌ OPC6-CoA + FAD  (intracellular)
   Genes: PGTG_00655 or PGTG_06197

3. R07888, EC 1.3.3.6
   FADH2 + OPC8-trans-2-enoyl-CoA ⇌ OPC8-CoA + FAD  (intracellular)
   Genes: PGTG_00655 or PGTG_06197

Subsystem: alpha-Linolenic acid metabolism